Protein lipoylation via endogenous pathway in Aspergillus tanneri

Class: Protein modification. Proteins placed by automatic annotation (unreviewed entries).

Sub-pathway: protein N(6)-(lipoyl)lysine from octanoyl-[acyl-carrier-protein]
Step 1 of 2: lipoyl(octanoyl) transferase (EC 2.3.1.181). Genes: EYZ11_005258 (A0A4S3JPA3)
  octanoyl-[ACP] + L-lysyl-[protein] = N(6)-octanoyl-L-lysyl-[protein] + holo-[ACP] + H(+) [RHEA:17665]
Step 2 of 2: lipoyl synthase (EC 2.8.1.8). Genes: EYZ11_005252 (A0A4S3JJ07)
  [[Fe-S] cluster scaffold protein carrying a second [4Fe-4S](2+) cluster] + N(6)-octanoyl-L-lysyl-[protein] + 2 oxidized [2Fe-2S]-[ferredoxin] + 2 S-adenosyl-L-methionine + 4 H(+) = [[Fe-S] cluster scaffold protein] + N(6)-[(R)-dihydrolipoyl]-L-lysyl-[protein] + 4 Fe(3+) + 2 hydrogen sulfide + 2 5'-deoxyadenosine + 2 L-methionine + 2 reduced [2Fe-2S]-[ferredoxin] [RHEA:16585]
